DTDP-L-rhamnose biosynthesis in Pedobacter chinensis

Class: Carbohydrate biosynthesis. Proteins placed by automatic annotation (unreviewed entries).

Member: dTDP-4-dehydrorhamnose 3,5-epimerase (EC 5.1.3.13). Genes: rfbC (DU508_23400, A0A369PNC7), rfbC (DU508_22635, A0A369PTJ3)
  dTDP-4-dehydro-6-deoxy-alpha-D-glucose = dTDP-4-dehydro-beta-L-rhamnose [RHEA:16969]
Member: dTDP-4-dehydrorhamnose reductase (EC 1.1.1.133). Genes: rfbD (DU508_23395, A0A369PPA4), DU508_10870 (A0A369PZJ5)
  dTDP-beta-L-rhamnose + NADP(+) = dTDP-4-dehydro-beta-L-rhamnose + NADPH + H(+) [RHEA:21796]
